Biotin metabolism in Sulfurovum sp. (strain NBC37-1)
Subsystem of Path2Models BMID000000140827, a genome-scale metabolic model of Sulfurovum sp. (strain NBC37-1). It holds 17 reactions and 13 genes.
The model assigns no subsystems; reactions are grouped by the KEGG pathway of their KEGG reaction, so a group may be only a fragment of its pathway. Arrows are two-way because the pipeline did not curate directions.

1. Biotinyl-5'-AMP:apo-[carboxylase] ligase (AMP-forming), EC 6.3.4.10, 6.3.4.11, 6.3.4.15, 6.3.4.9
   H(+) + AMP + Holo-[carboxylase] <-> biotinyl-5'-AMP + Apo-[carboxylase]  (intracellular)
   Genes: SUN_1779

2. biotin:CoA ligase (AMP-forming), EC 6.2.1.11, 6.3.4.10, 6.3.4.11, 6.3.4.15, 6.3.4.9
   H(+) + ATP + biotin <-> diphosphate(3-) + biotinyl-5'-AMP  (intracellular)
   Genes: SUN_1779

3. 6-Carboxyhyxanoate:CoA ligase (AMP-forming), EC 6.2.1.14
   diphosphate(3-) + AMP + pimeloyl-CoA(5-) <-> CoA + pimelate(2-) + ATP  (intracellular)
   Genes: MetaCyc_GH25_358_MONOMER

4. 7,8-Diaminononanoate:carbon-dioxide cyclo-ligase, EC 6.3.3.3
   3 H(+) + dethiobiotin(1-) + ADP + phosphate <-> 7,8-diaminononanoate cation + CO(2) + ATP  (intracellular)
   Genes: SUN_2067 or MetaCyc_GH25_2100_MONOMER

5. 6-Carboxyhexanoyl-CoA:L-alanine C-carboxyhexanoyltransferase (decarboxylating), EC 2.3.1.47
   H(+) + L-alanine zwitterion + pimeloyl-CoA(5-) <-> 8-amino-7-oxononanoic acid zwitterion + CoA + CO(2)  (intracellular)
   Genes: SUN_0349 or MetaCyc_GH25_358_MONOMER

6. S-Adenosyl-L-methionine:8-amino-7-oxononanoate aminotransferase, EC 2.6.1.62
   8-amino-7-oxononanoic acid zwitterion + S-adenosyl-L-methionine <-> 7,8-diaminononanoate cation + S-adenosyl-4-methylthio-2-oxobutanoate  (intracellular)
   Genes: SUN_0618 or MetaCyc_GH25_632_MONOMER

7. RXN-11484.c, EC 2.3.1.47
   8-amino-7-oxononanoic acid zwitterion + CO(2) + holo-[acyl-carrier protein] <-> Pimelyl-[acyl-carrier protein] + L-alanine zwitterion  (intracellular)
   Genes: SUN_0349

8. glutaryl-[acp]-methyl-ester:malonyl-[acyl-carrier protein] C-acyltransferase (decarboxylating), EC 2.3.1.179, 2.3.1.41
   CO(2) + holo-[acyl-carrier protein] + 3-Ketopimeloyl-[acp] methyl ester <-> carboxyacetyl-[acyl-carrier protein] + Glutaryl-[acp] methyl ester  (intracellular)
   Genes: SUN_2165

9. glutaryl-[acp]-methyl-ester:NADP+ oxidoreductase, EC 1.3.1.10
   H(+) + NADPH + Enoylglutaryl-[acp] methyl ester <-> NADP(+) + Glutaryl-[acp] methyl ester  (intracellular)
   Genes: SUN_0717

10. 3-hydroxyglutaryl-[acp]-methyl-ester:NADP+ oxidoreductase, EC 1.1.1.100
   H(+) + NADPH + 3-Ketoglutaryl-[acp] methyl ester <-> NADP(+) + 3-Hydroxyglutaryl-[acp] methyl ester  (intracellular)
   Genes: SUN_2189

11. 3-hydroxyglutaryl-[acp]-methyl-ester hydro-lyase, EC 4.2.1.59
   H2O + Enoylglutaryl-[acp] methyl ester <-> 3-Hydroxyglutaryl-[acp] methyl ester  (intracellular)
   Genes: SUN_1112

12. 3-hydroxypimeloyl-[acp]-methyl-ester:NADP+ oxidoreductase, EC 1.1.1.100
   H(+) + NADPH + 3-Ketopimeloyl-[acp] methyl ester <-> NADP(+) + 3-Hydroxypimeloyl-[acp] methyl ester  (intracellular)
   Genes: SUN_2189

13. 3-hydroxypimeloyl-[acp]-methyl-ester hydro-lyase, EC 4.2.1.59
   H2O + Enoylpimeloyl-[acp] methyl ester <-> 3-Hydroxypimeloyl-[acp] methyl ester  (intracellular)
   Genes: SUN_1112

14. pimelyl-[acyl-carrier protein]-methyl-ester:NADP+ oxidoreductase, EC 1.3.1.10
   H(+) + NADPH + Enoylpimeloyl-[acp] methyl ester <-> Pimelyl-[acyl-carrier protein] methyl ester + NADP(+)  (intracellular)
   Genes: SUN_0717

15. S-adenosyl-L-methionine:malonyl-CoA O-methyltransferase, EC 2.1.1.197
   H(+) + S-adenosyl-L-homocysteine + Malonyl-[acp] methyl ester <-> S-adenosyl-L-methionine + carboxyacetyl-[acyl-carrier protein]  (intracellular)
   Genes: SUN_0038

16. dethiobiotin:sulfur sulfurtransferase, EC 2.8.1.6
   2 H(+) + dethiobiotin(1-) + 2 S-adenosyl-L-methionine + 2 e(-) + a sulfur acceptor <-> biotin + 2 5'-deoxyadenosine + 2 L-methionine zwitterion  (intracellular)
   Genes: SUN_0087

17. malonyl-[acyl-carrier protein]-methyl-ester:malonyl-[acyl-carrier protein] C-acyltransferase, EC 2.3.1.179, 2.3.1.41
   CO(2) + holo-[acyl-carrier protein] + 3-Ketoglutaryl-[acp] methyl ester <-> carboxyacetyl-[acyl-carrier protein] + Malonyl-[acp] methyl ester  (intracellular)
   Genes: SUN_2165